(S)-allantoin degradation in Brucella oryzae

Class: Nitrogen metabolism. Proteins placed by automatic annotation (unreviewed entries).

Member: ureidoglycolate lyase (EC 4.3.2.3). Genes: allA (C3731_05855, A0A2S7J2U4)
  (S)-ureidoglycolate = urea + glyoxylate [RHEA:11304]
